MapMan bin: Phytohormone action > jasmonic acid > biosynthesis > oxophytodienoate reductase (OPR3)
Species: Trochodendron aralioides
Database: MapMan bin assignment (PLAZA 5.0)
Identifier: 11.7.1.6
Parent bin: Phytohormone action > jasmonic acid > biosynthesis

Genes assigned to this bin (1):
- TAR383G0830
